Bacterial secretion system - Minwuia sp. contig_746
KEGG pathway minw03070
Organism: Minwuia sp. contig_746 (Prokaryotes > Bacteria > Alphaproteobacteria > Minwuia)
Genes are placed on KEGG's reference pathway by orthology. The organism may not use every step.
Only part of this genome's gene assignments is listed here.
Class: Environmental Information Processing > Membrane transport

Gram-negative bacteria secrete a wide range of proteins whose functions include biogenesis of organelles, such as pilli and flagella, nutrient acquisition, virulence, and efflux of drugs and other toxins. Six distinct secretion systems have been shown to mediate protein export through the inner and outer membranes of Gram-negative bacteria. These pathways are highly conserved throughout the Gram-negative bacterial species. In Gram-positive bacteria, secreted proteins are commonly translocated across the single membrane by the Sec pathway or the two-arginine (Tat) pathway.

## Genes
secB (ACMVY4_07870): preprotein translocase subunit SecB [K03071]
secE (ACMVY4_00705): preprotein translocase subunit SecE [K03073]
secF (ACMVY4_21300): preprotein translocase subunit SecF [K03074]
secG (ACMVY4_16020): preprotein translocase subunit SecG [K03075]
secY (ACMVY4_00540): preprotein translocase subunit SecY [K03076]
ffh (ACMVY4_18330): signal recognition particle subunit SRP54 [K03106; EC 3.6.5.4]
ftsY (ACMVY4_18260): fused signal recognition particle receptor [K03110]
tatB (ACMVY4_00340): sec-independent protein translocase protein TatB [K03117]
tatC (ACMVY4_00345): sec-independent protein translocase protein TatC [K03118]
yajC (ACMVY4_21310): preprotein translocase subunit YajC [K03210]
yidC (ACMVY4_08745): YidC/Oxa1 family membrane protein insertase [K03217]
